Glycine biosynthesis in Gordonia phthalatica

Class: Amino-acid biosynthesis. Proteins placed by automatic annotation (unreviewed entries).

Sub-pathway: glycine from L-serine
Step 1 of 1: glycine hydroxymethyltransferase (EC 2.1.2.1). Genes: glyA (ACH46_05355, A0A0N9N1N9)
  (6R)-5,10-methylene-5,6,7,8-tetrahydrofolate + glycine + H2O = (6S)-5,6,7,8-tetrahydrofolate + L-serine [RHEA:15481]
